Clusters of the STRING functional association network
Organism: Bacteroides thetaiotaomicron VPI-5482

Mixed, incl. Pectin lyase fold/virulence factor, and Alpha-L-rhamnosidase C-terminal domain: BT_0338, BT_0979, BT_0980, BT_0984, BT_0986, BT_0996, BT_0997, BT_1001, BT_1002, BT_1003, BT_1012, BT_1013, BT_1017, BT_1018, BT_1019, BT_1020, BT_1021, BT_1023, BT_1028, BT_1029, BT_1031, BT_1682, BT_1683, BT_4120, BT_4121, BT_4122
Mixed, incl. Pectin lyase fold, and Alpha-L-rhamnosidase C-terminal domain: BT_0338, BT_0979, BT_0980, BT_0984, BT_0986, BT_0996, BT_0997, BT_1001, BT_1002, BT_1003, BT_1012, BT_1013, BT_1017, BT_1018, BT_1019, BT_1020, BT_1021, BT_1023, BT_1031
Mixed, incl. Sialidase, and Amylo-alpha-1,6-glucosidase: BT_0984, BT_0986, BT_0996, BT_0997, BT_1001, BT_1002, BT_1003, BT_1012, BT_1013, BT_1020, BT_1021, BT_1023, BT_1031
Mixed, incl. Amylo-alpha-1,6-glucosidase , and endo-1,4-beta-xylanase activity: BT_0984, BT_0986, BT_0996, BT_0997, BT_1001, BT_1002, BT_1003
Mixed, incl. Peptidase C1-like family, and Protein of unknown function DUF4270: BT_1785, BT_1786, BT_1787, BT_1788, BT_1789
Mixed, incl. GDSL-like Lipase/Acylhydrolase family, and Alpha-1,2-mannosidase, putative: BT_4075, BT_4076, BT_4077, BT_4078, BT_4079, BT_4080, BT_4081, BT_4082, BT_4083, BT_4084, BT_4085, BT_4086, BT_4087, BT_4088, BT_4089, BT_4090, BT_4091, BT_4092, BT_4093, BT_4094, BT_4095, BT_4096
Mostly uncharacterized, incl. Alpha-1,2-mannosidase, putative, and Mannoside phosphorylase: BT_4080, BT_4081, BT_4082, BT_4083, BT_4084, BT_4085, BT_4086, BT_4087, BT_4088, BT_4089, BT_4090, BT_4091, BT_4092, BT_4093, BT_4094, BT_4095, BT_4096
Mostly uncharacterized, incl. NHL repeat, and Domain of unknown function DUF4361: BT_4080, BT_4081, BT_4082, BT_4083, BT_4084, BT_4085, BT_4086, BT_4087, BT_4088, BT_4089, BT_4090
Starch-binding associating with outer membrane, and TonB-dependent outer membrane protein, SusC/RagA: BT_4085, BT_4086, BT_4087, BT_4088, BT_4089, BT_4090
Mixed, incl. NHL repeat, and Domain of unknown function DUF4361: BT_4080, BT_4081, BT_4082, BT_4083, BT_4084
Mixed, incl. Mannoside phosphorylase, and Beta-xylosidase, C-terminal Concanavalin A-like domain: BT_4091, BT_4092, BT_4093, BT_4094, BT_4095, BT_4096
Mixed, incl. Esterase-like, and Alpha-glucuronidase activity: BT_4075, BT_4076, BT_4077, BT_4078, BT_4079
Mixed, incl. LamG-like jellyroll fold, and Proton-transporting V-type ATPase, V1 domain: BT_2948, BT_2949, BT_2950, BT_2951, BT_2952
Mixed, incl. Domain of unknown function , and Major facilitator, sugar transporter-like: BT_0433, BT_0434, BT_0435, BT_0436, BT_0439, BT_0440, BT_0441, BT_0442, BT_0443, BT_0444, BT_0445, BT_0446, BT_0447, BT_0448, BT_0449, BT_0450, BT_0451, BT_0452, BT_0454
Mixed, incl. Protein of unknown function DUF4855, and Fibronectin type III-like domain: BT_0439, BT_0440, BT_0441, BT_0442, BT_0443, BT_0444, BT_0445
Mixed, incl. Domain of unknown function , and Domain of unknown function DUF5009: BT_0446, BT_0447, BT_0448, BT_0449, BT_0450, BT_0451, BT_0452
Mixed, incl. Starch-binding associating with outer membrane, and Domain of unknown function DUF1735: BT_1036, BT_1037, BT_1038, BT_1039, BT_1040, BT_1042, BT_1043, BT_1044, BT_1045, BT_1046, BT_1047, BT_1048, BT_1049, BT_1050, BT_1280, BT_1281, BT_1282, BT_1283, BT_1284, BT_1285, BT_2259, BT_2260, BT_2559, BT_2560, BT_3235, BT_3236, BT_3237, BT_3238, BT_3239, BT_3240, BT_3241, BT_3242, BT_3243, BT_3244, BT_3750, BT_3751, BT_3752, BT_3753, BT_3754, BT_3983, BT_3984, BT_3985, BT_3986, BT_3987, BT_3988, BT_4404, BT_4405, BT_4406, BT_4407, BT_4470, BT_4471
Mixed, incl. Starch-binding associating with outer membrane, and Putative glycoside hydrolase Family 18, chitinase_18: BT_1280, BT_1281, BT_1282, BT_1283, BT_1284, BT_1285, BT_2259, BT_2260, BT_2559, BT_2560, BT_3235, BT_3236, BT_3237, BT_3238, BT_3239, BT_3240, BT_3241, BT_3242, BT_3243, BT_3244, BT_3750, BT_3751, BT_3752, BT_3753, BT_3754, BT_4404, BT_4405, BT_4406, BT_4407, BT_4470, BT_4471
Mixed, incl. Starch-binding associating with outer membrane, and Putative zinc-binding metallo-peptidase: BT_2259, BT_2260, BT_2559, BT_2560, BT_3235, BT_3236, BT_3237, BT_3238, BT_3239, BT_3240, BT_3241, BT_3242, BT_3243, BT_3244, BT_3750, BT_3751, BT_3752, BT_3753, BT_3754, BT_4404, BT_4405, BT_4406, BT_4407, BT_4470, BT_4471
Mixed, incl. Starch-binding associating with outer membrane, and Putative zinc-binding metallo-peptidase: BT_2259, BT_2260, BT_2559, BT_2560, BT_3235, BT_3236, BT_3237, BT_3238, BT_3239, BT_3240, BT_3241, BT_3242, BT_3243, BT_3244, BT_4404, BT_4405, BT_4406, BT_4407, BT_4470, BT_4471
Mixed, incl. Putative zinc-binding metallo-peptidase, and Protein of unknown function DUF4302: BT_3235, BT_3236, BT_3237, BT_3238, BT_3239, BT_3240, BT_3241, BT_3242, BT_3243, BT_3244
Mixed, incl. Putative zinc-binding metallo-peptidase, and Protein of unknown function DUF4302: BT_3240, BT_3241, BT_3242, BT_3243, BT_3244
Mixed, incl. Putative zinc-binding metallo-peptidase, and Protein of unknown function DUF4302: BT_3235, BT_3236, BT_3237, BT_3238, BT_3239
Signal transduction histidine kinase, dimerisation/phosphoacceptor domain superfamily: BT_0014, BT_0267, BT_0366, BT_0536, BT_0537, BT_0681, BT_0682, BT_0732, BT_0733, BT_0760, BT_0818, BT_0958, BT_0981, BT_0989, BT_0990, BT_0994, BT_0998, BT_1058, BT_1183, BT_1264, BT_1286, BT_1447, BT_1635, BT_1734, BT_1754, BT_2034, BT_2165, BT_2166, BT_2391, BT_2574, BT_2619, BT_2628, BT_2732, BT_2826, BT_2860, BT_2897, BT_2923, BT_2971, BT_3049, BT_3097, BT_3134, BT_3172, BT_3302, BT_3334, BT_3465, BT_3645, BT_3678, BT_3738, BT_3786, BT_3800, BT_4057, BT_4111, BT_4124, BT_4137, BT_4178, BT_4182, BT_4236, BT_4354, BT_4552, BT_4663
Mixed, incl. SusD-like, and LamG-like jellyroll fold: BT_2559, BT_2560, BT_4404, BT_4405, BT_4406, BT_4407
Mixed, incl. Putative glycoside hydrolase Family 18, chitinase_18, and SusD-like: BT_3750, BT_3751, BT_3752, BT_3753, BT_3754
Two component regulator propeller, and PAS domain superfamily: BT_0014, BT_0267, BT_0366, BT_0536, BT_0537, BT_0760, BT_0818, BT_0958, BT_0981, BT_0998, BT_1058, BT_1183, BT_1264, BT_1286, BT_1447, BT_1635, BT_1734, BT_1754, BT_2034, BT_2391, BT_2619, BT_2628, BT_2826, BT_2860, BT_2897, BT_2923, BT_2971, BT_3049, BT_3097, BT_3134, BT_3172, BT_3302, BT_3334, BT_3465, BT_3678, BT_3738, BT_3786, BT_3800, BT_4057, BT_4111, BT_4124, BT_4137, BT_4178, BT_4182, BT_4236, BT_4552, BT_4663
Mixed, incl. Chitin binding, and Domain of unknown function (DUF4973): BT_1280, BT_1281, BT_1282, BT_1283, BT_1284
Mixed, incl. Glycoside hydrolase family 18, BT1044-like, and SusD-like: BT_1036, BT_1037, BT_1038, BT_1039, BT_1040, BT_1042, BT_1043, BT_1044, BT_1045, BT_1046, BT_1047, BT_1048, BT_1049, BT_1050, BT_3983, BT_3984, BT_3985, BT_3986, BT_3987, BT_3988
Mixed, incl. Glycoside hydrolase family 18, BT1044-like, and Domain of unknown function DUF1735: BT_1036, BT_1037, BT_1038, BT_1039, BT_1040, BT_3983, BT_3984, BT_3985, BT_3986, BT_3987, BT_3988
Mixed, incl. Domain of unknown function (DUF4973), and Putative glycoside hydrolase Family 18, chitinase_18: BT_3983, BT_3984, BT_3985, BT_3986, BT_3987
Mixed, incl. Domain of unknown function DUF4999, and Glycosyl hydrolases family 18: BT_1036, BT_1037, BT_1038, BT_1039, BT_1040
Mixed, incl. Domain of unknown function DUF4999, and Putative glycoside hydrolase Family 18, chitinase_18: BT_1046, BT_1047, BT_1048, BT_1049, BT_1050
Two component regulator propeller, and PAS domain superfamily: BT_0014, BT_0267, BT_0366, BT_0760, BT_0818, BT_0958, BT_0981, BT_1058, BT_1183, BT_1264, BT_1447, BT_1635, BT_1734, BT_1754, BT_2391, BT_2628, BT_2826, BT_2860, BT_2897, BT_2971, BT_3049, BT_3097, BT_3134, BT_3172, BT_3302, BT_3334, BT_3465, BT_3678, BT_3738, BT_3786, BT_3800, BT_4057, BT_4111, BT_4124, BT_4137, BT_4178, BT_4182, BT_4236, BT_4552, BT_4663
Mostly uncharacterized, incl. Cytochrome cd1-nitrite reductase-like, haem d1 domain superfamily, and SusD-like: BT_1035, BT_1768, BT_1769, BT_1770, BT_1771, BT_1772, BT_1773, BT_1774, BT_1775, BT_1949, BT_1950, BT_1951, BT_1952, BT_1953, BT_1954, BT_1955, BT_1956, BT_1957, BT_2094, BT_2095, BT_2810, BT_3114, BT_3885, BT_4707, BT_4708, BT_4709, BT_4710, BT_4711, BT_4712, BT_4724, BT_4725, BT_4726
Mostly uncharacterized, incl. Cytochrome cd1-nitrite reductase-like, haem d1 domain superfamily, and TonB-dependent receptor-like: BT_1768, BT_1769, BT_1770, BT_1949, BT_1950, BT_1951, BT_1952, BT_1953, BT_1954, BT_1955, BT_1956, BT_1957, BT_2094, BT_2095, BT_3114, BT_4707, BT_4708, BT_4709, BT_4710, BT_4711, BT_4712, BT_4724, BT_4725, BT_4726
Mixed, incl. Cytochrome cd1-nitrite reductase-like, haem d1 domain superfamily, and TonB-dependent receptor-like: BT_1768, BT_1769, BT_1770, BT_1949, BT_1950, BT_1951, BT_1952, BT_1953, BT_1954, BT_1955, BT_1956, BT_1957, BT_2094, BT_2095, BT_3114, BT_4724, BT_4725, BT_4726
Mixed, incl. Cytochrome cd1-nitrite reductase-like, haem d1 domain superfamily, and Bacteroidetes PKD-like domain: BT_1949, BT_1950, BT_1951, BT_1952, BT_1953, BT_1954, BT_1955, BT_1956, BT_1957, BT_2094, BT_2095
Mixed, incl. Bacteroidetes PKD-like domain, and Cytochrome cd1-nitrite reductase-like, haem d1 domain superfamily: BT_1949, BT_1953, BT_1954, BT_1955, BT_1956
Two component regulator propeller, and PAS domain superfamily: BT_0014, BT_0267, BT_0366, BT_0760, BT_0958, BT_0981, BT_1058, BT_1183, BT_1264, BT_1447, BT_1635, BT_1734, BT_1754, BT_2391, BT_2628, BT_2826, BT_2897, BT_2971, BT_3049, BT_3097, BT_3134, BT_3172, BT_3302, BT_3465, BT_3678, BT_3738, BT_3786, BT_3800, BT_4057, BT_4111, BT_4124, BT_4137, BT_4182, BT_4236, BT_4552
